One subsystem of Path2Models BMID000000141409, a genome-scale metabolic model of Moniliophthora perniciosa (strain FA553 / isolate CP02): 11 reactions and 9 genes.
The model assigns no subsystems; reactions are grouped by the KEGG pathway of their KEGG reaction, so a group may be only a fragment of its pathway. Arrows are two-way because the pipeline did not curate directions.

reaction | equation | compartment | EC | gene rule | PMID
ATP:L-aspartate 4-phosphotransferase | ATP + L-aspartate(1-) ⇌ 4-phosphonato-L-aspartic acid(2-) + ADP | intracellular | 2.7.2.4 | MPER_09043 | -
L-Aspartate-4-semialdehyde:NADP+ oxidoreductase (phosphorylating) | H(+) + 4-phosphonato-L-aspartic acid(2-) + NADPH ⇌ L-aspartate 4-semialdehyde + NADP(+) + phosphate | intracellular | 1.2.1.11 | MPER_10229 | -
L-Homoserine:NAD+ oxidoreductase | H(+) + NADH(2-) + L-aspartate 4-semialdehyde ⇌ L-homoserine zwitterion + NAD(+) | intracellular | 1.1.1.3 | MPER_05297 | -
L-homoserine:NADP+ oxidoreductase | H(+) + L-aspartate 4-semialdehyde + NADPH ⇌ L-homoserine zwitterion + NADP(+) | intracellular | 1.1.1.3 | MPER_05297 | -
L-2-Aminoadipate-6-semialdehyde:NAD(P)+ 6-oxidoreductase | H(+) + alpha-Aminoadipoyl-S-acyl enzyme + NADPH ⇌ allysine zwitterion + NADP(+) + Holo-Lys2 | intracellular | 1.2.1.31 | MPER_07485 or MPER_08765 | -
L-2-Aminoadipate-6-semialdehyde:NAD(P)+ 6-oxidoreductase | L-Aminoadipate_adenylate + Holo-Lys2 ⇌ H(+) + AMP + alpha-Aminoadipoyl-S-acyl enzyme | intracellular | 1.2.1.31 | MPER_07485 or MPER_08765 | -
N6-(L-1,3-Dicarboxypropyl)-L-lysine:NAD+ oxidoreductase (L-lysine-forming) | H2O + L-saccharopine + NAD(+) ⇌ H(+) + NADH(2-) + 2-oxoglutarate + L-lysinium(1+) | intracellular | 1.5.1.7 | MPER_10902 | -
acetyl-CoA:2-oxoglutarate C-acetyltransferase (thioester-hydrolysing, carboxymethyl forming) | H2O + 2-oxoglutarate + acetyl-CoA(4-) ⇌ H(+) + (2R)-homocitrate + CoA | intracellular | 2.3.3.14, 4.1.3.21 | MPER_13819 | -
2-Hydroxybutane-1,2,4-tricarboxylate hydro-lyase | H2O + but-1-ene-1,2,4-tricarboxylate ⇌ (2R)-homocitrate | intracellular | 4.2.1.114, 4.2.1.36, 4.2.1.79 | MPER_03119 | -
L-2-aminoadipate-6-semialdehyde:NAD(P)+ 6-oxidoreductase | H(+) + L-2-aminoadipate + ATP ⇌ diphosphate(3-) + L-Aminoadipate_adenylate | intracellular | 1.2.1.31 | MPER_07485 or MPER_08765 | -
Homoisocitrate hydro-lyase | H2O + but-1-ene-1,2,4-tricarboxylate ⇌ (1R,2S)-homoisocitrate | intracellular | 4.2.1.114, 4.2.1.36 | MPER_04890 | -

Subsystem: Lysine biosynthesis